Menaquinone biosynthesis in Rhodococcus spongiicola

Class: Quinol/quinone metabolism. Proteins placed by automatic annotation (unreviewed entries).

Sub-pathway: menaquinol from 1,4-dihydroxy-2-naphthoate
Step 1 of 2: 1,4-dihydroxy-2-naphthoate polyprenyltransferase (EC 2.5.1.74). Genes: menA (EF834_14105, A0A3S3DZ37)
  an all-trans-polyprenyl diphosphate + 1,4-dihydroxy-2-naphthoate + H(+) = a 2-demethylmenaquinol + CO2 + diphosphate [RHEA:26478]
Step 2 of 2: demethylmenaquinone methyltransferase (EC 2.1.1.163). Genes: menG (EF834_14005, A0A438AS75)
  a 2-demethylmenaquinol + S-adenosyl-L-methionine = a menaquinol + S-adenosyl-L-homocysteine + H(+) [RHEA:42640]

Not placed at a step:
Member: o-succinylbenzoate synthase (EC 4.2.1.113). Genes: menC (EF834_14040, A0A3S3BHQ4)
  (1R,6R)-6-hydroxy-2-succinyl-cyclohexa-2,4-diene-1-carboxylate = 2-succinylbenzoate + H2O [RHEA:10196]
Member: 2-succinyl-5-enolpyruvyl-6-hydroxy-3-cyclohexene-1-carboxylic-acid synthase (EC 2.2.1.9). Genes: menD (EF834_14020, A0A3S3A4E9)
  isochorismate + 2-oxoglutarate + H(+) = 5-enolpyruvoyl-6-hydroxy-2-succinyl-cyclohex-3-ene-1-carboxylate + CO2 [RHEA:25593]
Member: 1,4-dihydroxy-2-naphthoyl-CoA synthase (EC 4.1.3.36). Genes: menB (EF834_14050, A0A438AS56)
  2-succinylbenzoyl-CoA + H(+) = 1,4-dihydroxy-2-naphthoyl-CoA + H2O [RHEA:26562]
